Thyroid hormone biosynthesis in Sparus aurata

Class: Hormone biosynthesis. Proteins placed by automatic annotation (unreviewed entries).

Member: NAD(P)H oxidase (H2O2-forming) (EC 1.6.3.1). Genes: duox (A0A671VSU5)
  NADPH + O2 + H(+) = H2O2 + NADP(+) [RHEA:11260]
  NADH + O2 + H(+) = H2O2 + NAD(+) [RHEA:11264]
Member: NAD(P)H oxidase (H2O2-forming) (EC 1.6.3.1). Genes: duox (A0A671VQR0)
  NADH + O2 + H(+) = H2O2 + NAD(+) [RHEA:11264]
  NADPH + O2 + H(+) = H2O2 + NADP(+) [RHEA:11260]
